salidroside biosynthesis

Organism: Brachypodium distachyon
Source: BrachypodiumCyc table of 20230103 (computationally predicted pathway/genome database)

Steps:
1. L-tyrosine + H+ => tyramine + CO2 (EC 4.1.1.28, 4.1.1.25; TYROSINE-DECARBOXYLASE-RXN)
   enzyme: tyrosine decarboxylase, encoded by Bradi1g28960, Bradi2g02360, Bradi2g51120, Bradi2g51170, Bradi3g47971, Bradi5g21770
2. tyramine + dioxygen + H2O => (4-hydroxyphenyl)acetaldehyde + ammonium + hydrogen peroxide (EC 1.4.3.4; RXN-5821)
   no enzyme is linked to this step in the database
3. H+ + (4-hydroxyphenyl)acetaldehyde + NADH => 4-tyrosol + NAD+ (EC 1.1.1.1; RXN3O-4113)
   no enzyme is linked to this step in the database
4. 4-tyrosol + UDP-α-D-glucose => salidroside + UDP + H+ (RXN-12370)
   enzyme: tyrosol UDP-glucosyltransferase, encoded by Bradi4g15480

Genes (7): Bradi1g28960, Bradi2g02360, Bradi2g51120, Bradi2g51170, Bradi3g47971, Bradi5g21770, Bradi4g15480

Identifier: PWY-6802
Pathway class: Secondary Metabolite Biosynthesis
Evidence in the reference record: computational

Summary (from the reference record of this pathway):
salidroside is an important pharmaceutical compound isolated from Rhodiola species. These species are mainly found in alpine regions of Asia and Scandinavia. salidroside is an adaptogen with medicinal properties such as anti-fatigue, anti-senescence and anti-radiation effects. Natural habitats are limiting for its continuous supply and the cultivation of this plant requires 4-5 years, therefore, alternate ways to produce salidroside have been explored using in vitro studies. salidroside is a phenylethanoid glycoside and is derived from phenylalanine or L-tyrosine. Over expression of PAL gene did not increase salidroside production as shown in this study [PMID 18426479]. salidroside production, using Rhodiola sachalinensis hairy roots induced by Agrobacterium rhizogenes gave promising yields. The optimal concentration of the precursors; tyrosol, phenylalanine and L-tyrosine along with elicitor concentration was established in this study [PMID 17329834]. salidroside is mainly found in the roots. The glycosylation of tyrosol is the final step of the biosynthesis of salidroside, the glycosyltransferases responsible for salidroside biosynthesis have been isolated [PMID 21497865] and [PMID 17333022]. The biosynthesis of tyrosol was worked out latter; its precursor was thought to be tyramine, which is synthesized from L-tyrosine. The isolation and over expression of a tyrosine decarboxylase resulted in the increase in tyrosol and salidroside production, indicating its role in the biosynthesis of salidroside [PMID 21538102]. Further, in this study [PMID 15227984] it has been shown that red light promotes salidroside production but decreases the plant biomass.
